# Glycerophospholipid metabolism - Methylibium petroleiphilum
KEGG pathway mpt00564
Organism: Methylibium petroleiphilum (Prokaryotes > Bacteria > Betaproteobacteria > Methylibium)
Projected from a reference pathway through KEGG orthologs, so not all of it need apply to this organism.
Class: Metabolism > Lipid metabolism

Phosphatidylcholine (PC) biosynthesis, PE => PC (module M00091, complete in this genome):
Step 1: Phosphatidylethanolamine => Phosphatidyl-N-methylethanolamine. S-Adenosyl-L-methionine + Phosphatidylethanolamine <=> S-Adenosyl-L-homocysteine + Phosphatidyl-N-methylethanolamine (R02056, EC 2.1.1.17). Catalysed by phosphatidylethanolamine/phosphatidyl-N-methylethanolamine N-methyltransferase: Mpe_A3775.
Step 2: Phosphatidyl-N-methylethanolamine => Phosphatidyl-N-dimethylethanolamine. S-Adenosyl-L-methionine + Phosphatidyl-N-methylethanolamine <=> S-Adenosyl-L-homocysteine + Phosphatidyl-N-dimethylethanolamine (R03424, EC 2.1.1.71). Catalysed by phosphatidylethanolamine/phosphatidyl-N-methylethanolamine N-methyltransferase: Mpe_A3775.
Step 3: Phosphatidyl-N-dimethylethanolamine => Phosphatidylcholine. S-Adenosyl-L-methionine + Phosphatidyl-N-dimethylethanolamine <=> S-Adenosyl-L-homocysteine + Phosphatidylcholine (R01320, EC 2.1.1.71). Catalysed by phosphatidylethanolamine/phosphatidyl-N-methylethanolamine N-methyltransferase: Mpe_A3775.

Phosphatidylethanolamine (PE) biosynthesis, PA => PS => PE (module M00093, complete in this genome):
Step 1: Phosphatidate => CDP-diacylglycerol. CTP + Phosphatidate <=> Diphosphate + CDP-diacylglycerol (R01799, EC 2.7.7.41). Catalysed by phosphatidate cytidylyltransferase: Mpe_A1974, Mpe_A0483.
Step 2: CDP-diacylglycerol => Phosphatidylserine. CDP-diacylglycerol + L-Serine <=> CMP + Phosphatidylserine (R01800, EC 2.7.8.8). Catalysed by CDP-diacylglycerol---serine O-phosphatidyltransferase: Mpe_A2045, Mpe_A2102.
Step 3: Phosphatidylserine => Phosphatidylethanolamine. Phosphatidylserine <=> Phosphatidylethanolamine + CO2 (R02055, EC 4.1.1.65). Catalysed by phosphatidylserine decarboxylase: Mpe_A2796.

Further reactions:
  1,2-Diacyl-sn-glycerol => Phosphatidate. ATP + 1,2-Diacyl-sn-glycerol <=> ADP + Phosphatidate (R02240, EC 2.7.1.107). Catalysed by diacylglycerol kinase (ATP): Mpe_A2110.
  Phosphatidylcholine => 1-Acyl-sn-glycero-3-phosphocholine. Phosphatidylcholine + H2O <=> 1-Acyl-sn-glycero-3-phosphocholine + Fatty acid (R01315, EC 3.1.1.4). Catalysed by phospholipase A1/A2: Mpe_A3505.
  Phosphatidylcholine => 2-Acyl-sn-glycero-3-phosphocholine. Phosphatidylcholine + H2O <=> 2-Acyl-sn-glycero-3-phosphocholine + Fatty acid (R01316, EC 3.1.1.32). Catalysed by phospholipase A1/A2: Mpe_A3505.
  sn-Glycero-3-phosphocholine => sn-Glycerol 3-phosphate + Choline. sn-Glycero-3-phosphocholine + H2O <=> Choline + sn-Glycerol 3-phosphate (R01030, EC 3.1.4.46). Catalysed by glycerophosphoryl diester phosphodiesterase: Mpe_A2739.
  sn-Glycerol 3-phosphate <=> Glycerone phosphate. sn-Glycerol 3-phosphate + NAD+ <=> Glycerone phosphate + NADH + H+ (R00842, EC 1.1.1.94). Catalysed by glycerol-3-phosphate dehydrogenase (NAD(P)+): Mpe_A0717.
  1-Acyl-sn-glycerol 3-phosphate => Phosphatidate. Phosphatidate + CoA <=> 1-Acyl-sn-glycerol 3-phosphate + Acyl-CoA (R02241, EC 2.3.1.51). Catalysed by 1-acyl-sn-glycerol-3-phosphate acyltransferase: Mpe_A0710, Mpe_A3378.
  sn-Glycerol 3-phosphate <=> Glycerone phosphate. sn-Glycerol 3-phosphate + NADP+ <=> Glycerone phosphate + NADPH + H+ (R00844, EC 1.1.1.94). Catalysed by glycerol-3-phosphate dehydrogenase (NAD(P)+): Mpe_A0717.
  sn-Glycerol 3-phosphate <=> Glycerone phosphate. sn-Glycerol 3-phosphate + FAD <=> Glycerone phosphate + FADH2 (R00848, EC 1.1.5.3). Catalysed by glycerol-3-phosphate dehydrogenase: Mpe_A3664; glycerol-3-phosphate dehydrogenase subunit C: Mpe_A2097.
  sn-Glycerol 3-phosphate => 1-Acyl-sn-glycerol 3-phosphate. Acyl phosphate + sn-Glycerol 3-phosphate <=> 1-Acyl-sn-glycerol 3-phosphate + Orthophosphate (R12241, EC 2.3.1.275). Catalysed by acyl phosphate:glycerol-3-phosphate acyltransferase: Mpe_A2760.
  Phosphatidylserine => 2-Acyl-sn-glycero-3-phosphoserine. Phosphatidylserine + H2O <=> 2-Acyl-sn-glycero-3-phosphoserine + Fatty acid (R04034, EC 3.1.1.32). Catalysed by phospholipase A1/A2: Mpe_A3505.
  Ethanolamine <=> Acetaldehyde. Ethanolamine <=> Acetaldehyde + Ammonia (R00749, EC 4.3.1.7). Catalysed by ethanolamine ammonia-lyase large subunit: Mpe_A2417; ethanolamine ammonia-lyase small subunit: Mpe_A2418.
  Phosphatidylethanolamine => 1-Acyl-sn-glycero-3-phosphoethanolamine. Phosphatidylethanolamine + H2O <=> 1-Acyl-sn-glycero-3-phosphoethanolamine + Fatty acid (R02053, EC 3.1.1.4). Catalysed by phospholipase A1/A2: Mpe_A3505.
  sn-Glycero-3-phosphoethanolamine => Ethanolamine + sn-Glycerol 3-phosphate. sn-Glycero-3-phosphoethanolamine + H2O <=> Ethanolamine + sn-Glycerol 3-phosphate (R01470, EC 3.1.4.46). Catalysed by glycerophosphoryl diester phosphodiesterase: Mpe_A2739.
  Phosphatidylethanolamine => 2-Acyl-sn-glycero-3-phosphoethanolamine. Phosphatidylethanolamine + H2O <=> 2-Acyl-sn-glycero-3-phosphoethanolamine + Fatty acid (R02054, EC 3.1.1.32). Catalysed by phospholipase A1/A2: Mpe_A3505.
  CDP-diacylglycerol => Phosphatidylglycerophosphate. CDP-diacylglycerol + sn-Glycerol 3-phosphate <=> CMP + Phosphatidylglycerophosphate (R01801, EC 2.7.8.5). Catalysed by CDP-diacylglycerol---glycerol-3-phosphate 3-phosphatidyltransferase: Mpe_A1958.
  Phosphatidylglycerophosphate => Phosphatidylglycerol. Phosphatidylglycerophosphate + H2O <=> Phosphatidylglycerol + Orthophosphate (R02029, EC 3.1.3.27). Catalysed by phosphatidylglycerophosphatase A: Mpe_A0211.
  CDP-diacylglycerol + Phosphatidylglycerol => Cardiolipin. Phosphatidylglycerol + CDP-diacylglycerol <=> Cardiolipin + CMP (R02030, EC 2.7.8.41). Catalysed by cardiolipin synthase (CMP-forming): Mpe_A1958.
  Phosphatidylglycerol => Cardiolipin. 2 Phosphatidylglycerol <=> Cardiolipin + Glycerol (R07390, EC 2.7.8.-). Catalysed by cardiolipin synthase A/B: Mpe_A0047, Mpe_A1073.
  Phosphatidylglycerol => Cardiolipin. Phosphatidylglycerol + Phosphatidylethanolamine <=> Cardiolipin + Ethanolamine (R11062, EC 2.7.8.-). Catalysed by cardiolipin synthase C: Mpe_A3742.

Modules complete in this genome:
  Phosphatidylcholine (PC) biosynthesis, PE => PC (M00091)
  Phosphatidylethanolamine (PE) biosynthesis, PA => PS => PE (M00093)
